One subsystem of 1914243.6 (emmamglass/ProbioticsAndWomensHealth), a genome-scale metabolic model of Citrobacter europaeus: 22 reactions and 36 genes.
The model file names no subsystems; reactions are grouped by the subsystem or pathway that their identifiers have in BiGG, VMH, KEGG or MetaCyc, so a group may be only a fragment of its pathway.
The model names genes by KEGG entries, such as cbra:A6J81_15330. These are probably homologs, not this organism's own genes.

1. L-arogenate:2-oxoglutarate aminotransferase, EC 2.6.1.57, 2.6.1.78
   Oxaloacetate + Pretyrosine <=> Prephenate + L-Aspartate  (cytosol)
   Genes: cbra:A6J81_15330

2. Prephenate Dehydratase, EC 4.2.1.51, 4.2.1.91
   H+ + Prephenate => H2O + CO2 + Phenylpyruvate  (cytosol)
   Genes: bra:BRADO3810 or chro:CXB49_20960 or pgb:H744_1c1050 or cbra:A6J81_23365 or vfi:VF_1270 or msm:MSMEG_3442 or sri:SELR_07540 or rhz:RHPLAN_60260 or ful:C4N20_13790 or vsa:VSAL_I1534 or pap:PSPA7_1651

3. Prephenate Dehydrogenase, EC 1.3.1.12
   NAD + Prephenate => NADH + CO2 + p-hydroxyphenylpyruvate  (cytosol)
   Genes: cbra:A6J81_23360

4. L-Arogenate hydro-lyase (decarboxylating), EC 4.2.1.51, 4.2.1.91
   H+ + Pretyrosine => H2O + CO2 + L-Phenylalanine  (cytosol)
   Genes: bra:BRADO3810 or chro:CXB49_20960 or pgb:H744_1c1050 or cbra:A6J81_23365 or vfi:VF_1270 or msm:MSMEG_3442 or sri:SELR_07540 or rhz:RHPLAN_60260 or ful:C4N20_13790 or vsa:VSAL_I1534 or pap:PSPA7_1651

5. Shikimate 5-Dehydrogenase, EC 1.1.1.25, 1.1.1.282
   Shikimate + NADP <=> 3-Dehydroshikimate + NADPH + H+  (cytosol)
   Genes: ptp:RCA23_c30470 or cbra:A6J81_19445 or cbra:A6J81_02970 or puv:PUV_21100 or cbra:A6J81_15580

6. 3-DEHYDROQUINATE-DEHYDRATASE-RXN, EC 4.2.1.10
   5-Dehydroquinate <=> H2O + 3-Dehydroshikimate  (cytosol)
   Genes: cbra:A6J81_02965 or puv:PUV_21100

7. shikimate:NAD+ 3-oxidoreductase, EC 1.1.1.-, 1.1.1.282
   NAD + Shikimate <=> NADH + H+ + 3-Dehydroshikimate  (cytosol)
   Genes: cbra:A6J81_02970

8. Dahpsyn-Rxn.N, EC 2.5.1.54, 4.1.2.15
   H2O + Phosphoenolpyruvate + D-Erythrose4-phosphate => DAHP + Phosphate  (cytosol)
   Genes: cbra:A6J81_23355 or cbra:A6J81_09230 or cbra:A6J81_02905

9. 3-Dehydroquinate-Synthase-Rxn.D, EC 4.2.3.4
   DAHP => Phosphate + 5-Dehydroquinate  (cytosol)
   Genes: cbra:A6J81_18975

10. L-quinate:NADP+ 3-oxidoreductase, EC 1.1.1.282
   Quinate + NADP <=> NADPH + H+ + 5-Dehydroquinate  (cytosol)
   Genes: cbra:A6J81_02970

11. L-Quinate:Nad+ 3-Oxidoreductase, EC 1.1.1.24, 1.1.1.282
   Quinate + NAD <=> 5-Dehydroquinate + NADH + H+  (cytosol)
   Genes: cbra:A6J81_02970

12. ATP:shikimate 3-phosphotransferase, EC 2.7.1.71
   ATP + Shikimate <=> 3-phosphoshikimate + ADP + H+  (cytosol)
   Genes: cfd:CFNIH1_04620 or cyo:CD187_18420

13. 3-Phosphoshikimate 1-Carboxyvinyltransferase, EC 2.5.1.19
   Phosphoenolpyruvate + 3-phosphoshikimate => Phosphate + 5-O--1-Carboxyvinyl-3-phosphoshikimate  (cytosol)
   Genes: cbra:A6J81_08225

14. Chorismate Synthase, EC 4.2.3.5
   5-O--1-Carboxyvinyl-3-phosphoshikimate => Phosphate + Chorismate  (cytosol)
   Genes: clap:NCTC11466_01257 or brv:CFK39_00005 or cbra:A6J81_24555

15. Chorismate Mutase, EC 5.4.99.5
   Chorismate => Prephenate  (cytosol)
   Genes: cbra:A6J81_23365 or cbra:A6J81_23360

16. ANS, EC 4.1.3.27
   L-Glutamine + Chorismate => Pyruvate + L-Glutamate + H+ + Anthranilate  (cytosol)
   Genes: cbra:A6J81_05350 or cyo:CD187_10870

17. ANPRT, EC 2.4.2.18
   Anthranilate + PRPP => PPi + H+ + N-5-phosphoribosyl-anthranilate  (cytosol)
   Genes: reh:H16_A0356 or cyo:CD187_10870 or daa:AKL17_1428

18. Pra Isomerase, EC 5.3.1.24
   N-5-phosphoribosyl-anthranilate <=> 1-(2-carboxyphenylamino)-1-deoxyribulose 5-phosphate  (cytosol)
   Genes: cbra:A6J81_05360

19. 1-(2-Carboxyphenylamino)-1-deoxy-D-ribulose-5-phosphate, EC 4.1.1.48
   1-(2-carboxyphenylamino)-1-deoxyribulose 5-phosphate + H+ => Indoleglycerol phosphate + H2O + CO2  (cytosol)
   Genes: cbra:A6J81_05360

20. (1S,2R)-1-C-(Indol-3-Yl)Glycerol 3-Phosphate D-Glyceraldehyde-3-Phosphate-Lyase, EC 4.1.2.8, 4.2.1.20
   Indoleglycerol phosphate <=> indol + Glyceraldehyde3-phosphate  (cytosol)
   Genes: cbra:A6J81_05365 or cbra:A6J81_05370

21. L-Serine hydro-lyase (adding indoleglycerol-phosphate), EC 4.2.1.122, 4.2.1.20
   L-Serine + indol => L-Tryptophan + H2O  (cytosol)
   Genes: cbra:A6J81_05365 or cbra:A6J81_05370

22. Chorismate Pyruvate-Lyase (Amino-Accepting; Anthranilate-Forming), EC 4.1.3.27
   NH3 + Chorismate => H2O + Pyruvate + H+ + Anthranilate  (cytosol)
   Genes: cbra:A6J81_05350 or cyo:CD187_10870

Subsystem: Phenylalanine, tyrosine and tryptophan biosynthesis